2-deoxy-D-ribose 1-phosphate degradation in Asbolus verrucosus

Class: Carbohydrate degradation. Proteins placed by automatic annotation (unreviewed entries).

Sub-pathway: D-glyceraldehyde 3-phosphate and acetaldehyde from 2-deoxy-alpha-D-ribose 1-phosphate
Step 2 of 2: deoxyribose-phosphate aldolase (EC 4.1.2.4). Genes: BDFB_002594 (A0A482VEI7)
  2-deoxy-D-ribose 5-phosphate = D-glyceraldehyde 3-phosphate + acetaldehyde [RHEA:12821]
